Pathway: Glycerophospholipid metabolism - Corynebacterium suranareeae
KEGG pathway csur00564
Organism: Corynebacterium suranareeae (Prokaryotes > Bacteria > Actinomycetota > Corynebacterium)
Derived from the reference map by orthology, which does not show that the pathway is active here.
Class: Metabolism > Lipid metabolism

[Reactions]
- Phosphatidate => CDP-diacylglycerol. CTP + Phosphatidate <=> Diphosphate + CDP-diacylglycerol (R01799, EC 2.7.7.41). Catalysed by phosphatidate cytidylyltransferase: cdsA (N24_2094).
- sn-Glycero-3-phosphocholine => sn-Glycerol 3-phosphate + Choline. sn-Glycero-3-phosphocholine + H2O <=> Choline + sn-Glycerol 3-phosphate (R01030, EC 3.1.4.46). Catalysed by glycerophosphoryl diester phosphodiesterase: N24_1478, N24_3011.
- sn-Glycerol 3-phosphate <=> Glycerone phosphate. sn-Glycerol 3-phosphate + NAD+ <=> Glycerone phosphate + NADH + H+ (R00842, EC 1.1.1.94). Catalysed by glycerol-3-phosphate dehydrogenase (NAD(P)+): gpsA (N24_1424).
- 1-Acyl-sn-glycerol 3-phosphate => Phosphatidate. Phosphatidate + CoA <=> 1-Acyl-sn-glycerol 3-phosphate + Acyl-CoA (R02241, EC 2.3.1.51). Catalysed by 1-acyl-sn-glycerol-3-phosphate acyltransferase: plsC (N24_2256).
- sn-Glycerol 3-phosphate <=> Glycerone phosphate. sn-Glycerol 3-phosphate + NADP+ <=> Glycerone phosphate + NADPH + H+ (R00844, EC 1.1.1.94). Catalysed by glycerol-3-phosphate dehydrogenase (NAD(P)+): gpsA.
- sn-Glycerol 3-phosphate <=> Glycerone phosphate. sn-Glycerol 3-phosphate + FAD <=> Glycerone phosphate + FADH2 (R00848, EC 1.1.5.3). Catalysed by glycerol-3-phosphate dehydrogenase: glpD (N24_1734).
- sn-Glycero-3-phosphoethanolamine => Ethanolamine + sn-Glycerol 3-phosphate. sn-Glycero-3-phosphoethanolamine + H2O <=> Ethanolamine + sn-Glycerol 3-phosphate (R01470, EC 3.1.4.46). Catalysed by glycerophosphoryl diester phosphodiesterase: N24_1478, N24_3011.
- CDP-diacylglycerol => Phosphatidylglycerophosphate. CDP-diacylglycerol + sn-Glycerol 3-phosphate <=> CMP + Phosphatidylglycerophosphate (R01801, EC 2.7.8.5). Catalysed by CDP-diacylglycerol---glycerol-3-phosphate 3-phosphatidyltransferase: N24_2036.
- Phosphatidylglycerol => Cardiolipin. 2 Phosphatidylglycerol <=> Cardiolipin + Glycerol (R07390, EC 2.7.8.-). Catalysed by cardiolipin synthase A/B: cls (N24_2837).
